# O-Antigen repeat unit biosynthesis - Aurantimicrobium minutum
KEGG pathway amin00542
Organism: Aurantimicrobium minutum (Prokaryotes > Bacteria > Actinomycetota > Aurantimicrobium)
Projected from a reference pathway through KEGG orthologs, so not all of it need apply to this organism.
Only part of this genome's gene assignments is listed here.
Class: Metabolism > Glycan biosynthesis and metabolism

Genes
AUMI_12060: N-acetylglucosaminyltransferase [K02851; EC 2.7.8.33, 2.7.8.35]
